XMP biosynthesis via de novo pathway in Aneurinibacillus danicus

Class: Purine metabolism. Proteins placed by automatic annotation (unreviewed entries).

Sub-pathway: XMP from IMP
Step 1 of 1: IMP dehydrogenase (EC 1.1.1.205). Genes: guaB (ADA01nite_40920, A0A511VHH5)
  IMP + NAD(+) + H2O = XMP + NADH + H(+) [RHEA:11708]
